Organism: Pectobacterium fontis. Proteins placed by automatic annotation (unreviewed entries).

Sub-pathway: isopentenyl diphosphate from 1-deoxy-D-xylulose 5-phosphate
Step 1 of 6: 1-deoxy-D-xylulose-5-phosphate reductoisomerase (EC 1.1.1.267). Genes: dxr (OI69_11885, A0A7V8L5Y8)
  2-C-methyl-D-erythritol 4-phosphate + NADP(+) = 1-deoxy-D-xylulose 5-phosphate + NADPH + H(+) [RHEA:13717]
Step 2 of 6: 2-C-methyl-D-erythritol 4-phosphate cytidylyltransferase (EC 2.7.7.60). Genes: ispD (OI69_14625, A0A7V8IH31)
  2-C-methyl-D-erythritol 4-phosphate + CTP + H(+) = 4-CDP-2-C-methyl-D-erythritol + diphosphate [RHEA:13429]
Step 3 of 6: 4-(cytidine 5'-diphospho)-2-C-methyl-D-erythritol kinase (EC 2.7.1.148). Genes: ispE (OI69_08995, A0A7V8IKQ6)
  4-CDP-2-C-methyl-D-erythritol + ATP = 4-CDP-2-C-methyl-D-erythritol 2-phosphate + ADP + H(+) [RHEA:18437]
Step 4 of 6: 2-C-methyl-D-erythritol 2,4-cyclodiphosphate synthase (EC 4.6.1.12). Genes: ispF (OI69_14620, A0A7V8IH99)
  4-CDP-2-C-methyl-D-erythritol 2-phosphate = 2-C-methyl-D-erythritol 2,4-cyclic diphosphate + CMP [RHEA:23864]
Step 5 of 6: (E)-4-hydroxy-3-methylbut-2-enyl-diphosphate synthase (flavodoxin) (EC 1.17.7.3). Genes: ispG (OI69_16600, A0A7V8IGG4)
  (2E)-4-hydroxy-3-methylbut-2-enyl diphosphate + oxidized [flavodoxin] + H2O + 2 H(+) = 2-C-methyl-D-erythritol 2,4-cyclic diphosphate + reduced [flavodoxin] [RHEA:43604]
Step 6 of 6: 4-hydroxy-3-methylbut-2-enyl diphosphate reductase (EC 1.17.7.4). Genes: ispH (OI69_06435, A0A7V8L6V9)
  dimethylallyl diphosphate + 2 oxidized [2Fe-2S]-[ferredoxin] + H2O = (2E)-4-hydroxy-3-methylbut-2-enyl diphosphate + 2 reduced [2Fe-2S]-[ferredoxin] + 2 H(+) [RHEA:24825]
  isopentenyl diphosphate + 2 oxidized [2Fe-2S]-[ferredoxin] + H2O = (2E)-4-hydroxy-3-methylbut-2-enyl diphosphate + 2 reduced [2Fe-2S]-[ferredoxin] + 2 H(+) [RHEA:24488]

Pathway: isopentenyl diphosphate biosynthesis via DXP pathway (isoprenoid biosynthesis) in Pectobacterium fontis.
